A KEGG organism pathway
Organism: Leuconostoc kimchii (Prokaryotes > Bacteria > Bacilli > Leuconostoc)
Genes are placed on KEGG's reference pathway by orthology. The organism may not use every step.

Reactions
* D-Glucose 1-phosphate => dTDP-glucose. dTTP + D-Glucose 1-phosphate <=> Diphosphate + dTDP-glucose (R02328, EC 2.7.7.24). Catalysed by glucose-1-phosphate thymidylyltransferase: LKI_08585.
* dTDP-glucose => dTDP-4-oxo-6-deoxy-D-glucose. dTDP-glucose <=> dTDP-4-oxo-6-deoxy-D-glucose + H2O (R06513, EC 4.2.1.46). Catalysed by dTDP-glucose 4,6-dehydratase: LKI_08650.

Compounds on the reference map, across all species
D-Glucose 1-phosphate; dTDP-glucose; dTDP-4-amino-4,6-dideoxy-D-glucose; Acarbose; dTDP-4-oxo-6-deoxy-D-glucose; Validamycin A; 2-epi-5-epi-Valiolone; 2-epi-5-epi-Valiolone 7-phosphate; 5-epi-Valiolone 7-phosphate; 5-epi-Valiolone; 2-Keto-5-epi-valiolone; Valienone; Valienone 7-phosphate; Salbostatin; Cetoniacytone A; Validoxylamine A; alpha-D-Sedoheptulopyranose 7-phosphate; Acarbose 7IV-phosphate; 5-epi-Valiolol 7-phosphate; 1-epi-Valienol 7-phosphate; 1,7-Diphospho-1-epi-valienol; NDP-1-epi-valienol 7-phosphate; dTDP-acarviose-7-phosphate; 1-epi-Valienol 1-phosphate; NDP-1-epi-valienol; Salbostatin 6'-phosphate; Validamine 7-phosphate; Validone 7-phosphate; Validoxylamine A 7'-phosphate; 2-Amino-5-epi-valiolone; 2-Aminovalienone; Cetoniacytone B; Validamycin B; Valienol 1-phosphate; GDP-valienol; Valienol 7-phosphate

This pathway is Acarbose and validamycin biosynthesis - Leuconostoc kimchii.
KEGG pathway lki00525
Class: Metabolism > Biosynthesis of other secondary metabolites

Related pathways
* Pentose phosphate pathway; Amino sugar and nucleotide sugar metabolism
